Pathway: Nitrogen metabolism - Methylocella silvestris
KEGG pathway msl00910
Organism: Methylocella silvestris (Prokaryotes > Bacteria > Alphaproteobacteria > Methylocella)
Genes are placed on KEGG's reference pathway by orthology. The organism may not use every step.
Class: Metabolism > Energy metabolism

The biological process of the nitrogen cycle is a complex interplay among different microorganisms catalyzing different reactions, where nitrogen is found in various oxidation states ranging from +5 in nitrate to -3 in ammonia. The core nitrogen cycle involves four reduction pathways and two oxidation pathways. Nitrogen fixation is the process of reducing atmospheric molecular nitrogen to ammonia, a biologically useful reduced form incorporated into amino acids and other vital compounds. The ability of fixing atmospheric nitrogen by the nitrogenase enzyme complex is present in restricted prokaryotes (diazotrophs). The other reduction pathways are assimilatory nitrate reduction and dissimilatory nitrate reduction both for conversion to ammonia, and denitrification. Denitrification is a respiration in which nitrate or nitrite is reduced as a terminal electron acceptor under low oxygen or anoxic conditions, producing gaseous nitrogen compounds (N2, NO and N2O) to the atmosphere. The two oxidation pathways are nitrification and anaerobic ammonium oxidation (anammox). Nitrification is the oxidation of ammonia (NH3) with oxygen into nitrite followed by the oxidation of nitrite into nitrate. The first step is performed by ammonia-oxidizing microorganisms (e.g., Nitrosomonas and Nitrosococcus) and the second step by nitrite-oxidizing microorganisms (e.g., Nitrobacter). Anammox is a biochemical process of oxidizing ammonium (NH4+) into dinitrogen gas (N2) using nitrite as an electron acceptor. It occurs in the anammoxosome, a membrane bound compartment inside the cytoplasm, of anammox bacteria (e.g., Planctomycetes).

Assimilatory nitrate reduction, nitrate => ammonia (module M00531, complete in this genome):
Step 1: Nitrate <=> Nitrite. Nitrite + Acceptor + H2O <=> Nitrate + Reduced acceptor (R00798, EC 1.7.99.-). Catalysed by nitrate reductase / nitrite oxidoreductase, alpha subunit: Msil_1510; nitrate reductase / nitrite oxidoreductase, beta subunit: Msil_1509; assimilatory nitrate reductase catalytic subunit: Msil_3772; nitrate reductase gamma subunit: Msil_1507.
Step 2: Nitrite => Ammonia. Ammonia + 2 H2O + 6 Oxidized ferredoxin <=> Nitrite + 6 Reduced ferredoxin + 6 H+ (R00790, EC 1.7.7.1). Catalysed by ferredoxin-nitrite reductase: Msil_1785. Alternatively: Ammonia + 3 NAD+ + 2 H2O <=> Nitrite + 3 NADH + 3 H+ (R00787, EC 1.7.1.4). Catalysed by nitrite reductase [NAD(P)H] small subunit: Msil_3775; nitrite reductase [NAD(P)H] large subunit: Msil_3774. Alternatively: Ammonia + 3 NADP+ + 2 H2O <=> Nitrite + 3 NADPH + 3 H+ (R00789, EC 1.7.1.4). Catalysed by nitrite reductase [NAD(P)H] small subunit: Msil_3775; nitrite reductase [NAD(P)H] large subunit: Msil_3774.

Denitrification, nitrate => nitrogen (module M00529, partly present):
Step 1: Nitrate <=> Nitrite. Reaction R00798 (Msil_1510, Msil_1509, Msil_3772, Msil_1507), as in step 1 of module M00531.
Step 2: Nitrite => Nitric oxide. Nitric oxide + H2O + Ferricytochrome c <=> Nitrite + Ferrocytochrome c + H+ (R00783, EC 1.7.2.1). Catalysed by nitrite reductase (NO-forming): Msil_1519. Alternatively: Nitric oxide + H2O + Oxidized azurin <=> Nitrite + Reduced azurin + H+ (R00785, EC 1.7.2.1). Catalysed by nitrite reductase (NO-forming): Msil_1519.
Step 3: Nitric oxide => Nitrous oxide. 2 Nitric oxide + 2 Ferrocytochrome c + 2 H+ <=> Nitrous oxide + 2 Ferricytochrome c + H2O (R00294, EC 1.7.2.5). Catalysed by nitric oxide reductase subunit C: Msil_1515; nitric oxide reductase subunit B: Msil_1516.
Step 4: Nitrous oxide => Nitrogen. Reaction R02804. No gene is listed for this step.

Further reactions:
  Nitrogen => Ammonia. 16 ATP + Nitrogen + 8 Reduced ferredoxin + 8 H+ + 16 H2O <=> 16 Orthophosphate + 16 ADP + 8 Oxidized ferredoxin + 2 Ammonia + Hydrogen (R05185, EC 1.18.6.1). Catalysed by nitrogenase molybdenum-iron protein alpha chain: Msil_3631; nitrogenase iron protein NifH: Msil_3632; nitrogenase molybdenum-iron protein beta chain: Msil_3630.
  Nitrate => Nitrite. Nitrate + Hydroquinone <=> Nitrite + Quinone + H2O (R09497, EC 1.7.5.1). Catalysed by nitrate reductase / nitrite oxidoreductase, alpha subunit: Msil_1510; nitrate reductase / nitrite oxidoreductase, beta subunit: Msil_1509; nitrate reductase gamma subunit: Msil_1507.
  Ammonia => L-Glutamine. ATP + L-Glutamate + Ammonia <=> ADP + Orthophosphate + L-Glutamine (R00253, EC 6.3.1.2). Catalysed by glutamine synthetase: Msil_0426, Msil_0427.
  L-Glutamate <=> Ammonia. L-Glutamate + NADP+ + H2O <=> 2-Oxoglutarate + Ammonia + NADPH + H+ (R00248, EC 1.4.1.13). Catalysed by glutamate synthase (NADPH) large chain: Msil_3875; glutamate synthase (NADPH) small chain: Msil_3874.
  L-Glutamine => L-Glutamate. 2 L-Glutamate + NADP+ <=> L-Glutamine + 2-Oxoglutarate + NADPH + H+ (R00114, EC 1.4.1.13). Catalysed by glutamate synthase (NADPH) large chain: Msil_3875; glutamate synthase (NADPH) small chain: Msil_3874.
  CO2 => HCO3-. HCO3- + H+ <=> CO2 + H2O (R10092, EC 4.2.1.1). Catalysed by carbonic anhydrase: Msil_0351, Msil_2753; carbonic anhydrase: Msil_2853.
  HCO3- + Cyanate => Carbamate. Cyanate + H+ + HCO3- <=> CO2 + Carbamate (R03546, EC 4.2.1.104). Catalysed by cyanate lyase: Msil_0112.
  2-Nitropropane => Nitrite. Ethylnitronate + Oxygen + Reduced FMN <=> Acetaldehyde + Nitrite + FMN + H2O (R00025, EC 1.13.12.16). Catalysed by nitronate monooxygenase: Msil_1318.
  Nitrile => Ammonia. Nitrile + 2 H2O <=> Carboxylate + Ammonia (R00540, EC 3.5.5.1). Catalysed by nitrilase: Msil_1992.

Other genes on the map:
  Msil_3771: major facilitator superfamily MFS_1 [K02575]
  Msil_1512: nitrite transporter [K02575]

Modules complete in this genome:
  Assimilatory nitrate reduction, nitrate => ammonia (M00531)
  Nitrogen fixation, nitrogen => ammonia (M00175)
